Organism: Lolium perenne

Inferred computationally, by protein orthology, from the curated rice pathway; names of forms and residue numbers follow that pathway's proteins.

Steps, following the curated links (steps without a link are placed after those that make their inputs):

(1) genistein+dimethylallyl-PP->lupiwighteone+diphosphate
Reaction: genistein + DMAPP => lupiwighteone + PPi
Compartment: cytosol
Where:
  DMAPP = prenyl diphosphate
Followed by: step 2, step 3

(2) genistein+dimethylallyl-PP->isowighteone+diphosphate
Reaction: genistein + DMAPP => isowighteone + PPi
Compartment: cytosol
Followed by: step 3

(3) genistein+dimethylallyl-PP->wighteone+diphosphate
Reaction: genistein + DMAPP => wighteone + PPi
Compartment: cytosol

(4) 2'-hydroxygenistein+dimethylallyl-PP->luteone+diphosphate
Reaction: 2'-hydroxygenistein + DMAPP => luteone + PPi
Compartment: cytosol

(5) 2'-hydroxygenistein+dimethylallyl-PP->phaseoluteone+diphosphate
Reaction: 2'-hydroxygenistein + DMAPP => phaseoluteone + PPi
Compartment: cytosol

Pathway: Wighteone and luteone biosynthesis
Plant Reactome R-LPR-1119472; GO: flavonoid phytoalexin biosynthetic process (GO:0009716)

Parent pathway: Secondary metabolism